Organism: Manihot esculenta
Source: MapMan bin assignment (MapMan store resource 540)

Genes assigned to this bin (6):
LOC110602025, LOC110607079, LOC110605132, LOC110630753, LOC110601046, LOC110605012

MapMan bin: RNA biosynthesis > transcriptional regulation > transcriptional repression > transcriptional repressor (AITR)
Identifier: 15.5.51.8
Parent bin: RNA biosynthesis > transcriptional regulation > transcriptional repression
